Organism: Chelonobacter oris. Proteins placed by automatic annotation (unreviewed entries).

Member: aconitate hydratase (EC 4.2.1.3); 2-methylisocitrate dehydratase (EC 4.2.1.99). Genes: OA57_09385 (A0A0A3ARW8)
  citrate = D-threo-isocitrate [RHEA:10336]
  (2S,3R)-3-hydroxybutane-1,2,3-tricarboxylate = 2-methyl-cis-aconitate + H2O [RHEA:17941]

Pathway: propanoate degradation (organic acid metabolism) in Chelonobacter oris.
